Organism: Salaquimonas pukyongi RR3-28, genome GCF_001953055.1 (Alphaproteobacteria); 5 of 8 orthologous groups of one pathway present.

- UbiE, Ubiquinone/menaquinone biosynthesis C-methylase UbiE/MenG (COG2226): BVL55_RS00800 (WP_075997786.1, 264 aa), BVL55_RS05280 (WP_075996028.1, 277 aa), BVL55_RS10565 (WP_075996867.1, 333 aa), BVL55_RS10930 (WP_075996927.1, 210 aa)
- CypX, Cytochrome P450 (COG2124; EC 1.14.14.46): BVL55_RS00865 (WP_075997789.1, 459 aa), BVL55_RS05870 (WP_075996121.1, 413 aa), BVL55_RS13025 (WP_075997262.1, 400 aa), BVL55_RS13155 (WP_075997285.1, 410 aa), BVL55_RS15415 (WP_075997642.1, 410 aa)
- BioF, 7-keto-8-aminopelargonate synthetase (COG0156; EC 2.3.1.47): BVL55_RS15780 (WP_083649585.1, 404 aa)
- BioA, Adenosylmethionine-8-amino-7-oxononanoate aminotransferase (COG0161; EC 2.6.1.62): BVL55_RS01780 (WP_075995467.1, 456 aa), BVL55_RS04585 (WP_075995929.1, 451 aa), BVL55_RS13250 (WP_075997300.1, 462 aa), BVL55_RS15725 (WP_075997687.1, 459 aa)
- BirA2, Biotin-protein ligase (COG0340; EC 6.3.4.15): BVL55_RS07825 (WP_075996413.1, 256 aa), BVL55_RS13415 (WP_075997327.1, 233 aa)
Not found in this genome: BioW (COG1424), BioD (COG0132), BioB (COG0502)

Pathway or system: Biotin biosynthesis.
